cyanide degradation

Organism: Zea mays CML52
Source: MaizeGDB_E2P2_CML52 E2P2 pathway table (computationally predicted pathway/genome database)

Identifier: P401-PWY
Pathway class: Degradation/Utilization/Assimilation - Other
Linked pathways: 3-cyano-L-alanine -> cyanide detoxification I; hydrogen cyanide -> ethylene biosynthesis I (plants)
Evidence in the reference record: experimental
References: PMID 10889265, 16593463, 5784950

Summary (from the reference record of this pathway):
General background: Cyanide is a byproduct of the biosynthesis of the plant hormone ethylene. The oxidation of the immediate precursor of ethylene, i.e. 1-aminocyclopropane-1-carboxylic acid produces cyanide which is converted to β-cyanoalanine [PMID 16593463] which is channeled towards asparagine biosynthesis (see cyanide detoxification I). β-cyanoalanine has also been found to be an effective defense molecule against a variety of predators [PMID 5784950]. About the pathway: Because of the catalytic activity of β-cyanoalanine synthase cyanide does not accumulate in plants but is metabolized and directed towards the formation of L-asparagine. The enzyme catalyzing the formation of the non-protein amino acid beta-cyanoalanine from cysteine and cyanide, i.e. β-cyanoalanine synthase has been partially purified and characterized in spinach and <Arabidopsis thaliana [PMID 10889265].

Steps:
1. L-cysteine + hydrogen cyanide => hydrogen sulfide + 3-cyano-L-alanine + H+ (EC 4.4.1.9; L-3-CYANOALANINE-SYNTHASE-RXN)
   enzyme: L-3-cyanoalanine synthase, encoded by Zm00019ab086210, Zm00019ab364460

Genes (2): Zm00019ab086210, Zm00019ab364460
